# Streptomycin biosynthesis - Vagococcus penaei
KEGG pathway vpi00521
Organism: Vagococcus penaei (Prokaryotes > Bacteria > Bacilli > Vagococcus)
The steps and any description are KEGG's general ones. This genome's genes are matched to them by orthology.
Class: Metabolism > Biosynthesis of other secondary metabolites

Streptomycin is an aminocyclitol-aminoglycoside antibiotic produced by Streptomyces griseus. Streptomycin consists of aminocyclitol (streptidine), 6-deoxyhexose (streptose), and N-methyl-L-glucosamine moieties, which are formed by independent biosynthetic pathways. All of the moieties are derived from D-glucose. The streptidine moiety is synthesized via myo-inositol, which is then oxidized at C-1 and transaminated to give scyllo-inosamine. After phosphorylation, the compound is transamidinated by arginine. The same procedure is repeated at the C-3 position. The streptose moiety is made from D-glucose via a dTDP-glucose pathway. The exact biosynthetic route for the N-methyl-L-glucosamine moiety is unknown, though the biosynthetic gene cluster have been proposed.

Reactions:
* D-Glucose 1-phosphate <=> D-Glucose 6-phosphate (R08639, EC 5.4.2.2). Catalysed by phosphoglucomutase: BW732_01225.
* 1D-myo-Inositol 3-phosphate => myo-Inositol. 1D-myo-Inositol 3-phosphate + H2O <=> myo-Inositol + Orthophosphate (R01187, EC 3.1.3.25). Catalysed by myo-inositol-1(or 4)-monophosphatase: BW732_00290.
* myo-Inositol => 2,4,6/3,5-Pentahydroxycyclohexanone. myo-Inositol + NAD+ <=> 2,4,6/3,5-Pentahydroxycyclohexanone + NADH + H+ (R01183, EC 1.1.1.18). Catalysed by myo-inositol 2-dehydrogenase / D-chiro-inositol 1-dehydrogenase: BW732_08525.
* D-Glucose => D-Glucose 6-phosphate. ATP + D-Glucose <=> ADP + D-Glucose 6-phosphate (R00299, EC 2.7.1.2). Catalysed by glucokinase: BW732_02350.
